Alternate Carbon Metabolism in Nitrosomonas sp. Is79A3
Subsystem of KBase model GCF_000219585.1, a genome-scale metabolic model of Nitrosomonas sp. Is79A3. It holds 4 reactions and 6 genes.
The model file names no subsystems; reactions are grouped by the subsystem or pathway that their identifiers have in BiGG, VMH, KEGG or MetaCyc, so a group may be only a fragment of its pathway.

- H2O + LACT <=> D-Glucose + Galactose in the cytosol. Lactose galactohydrolase (EC 3.2.1.108, 3.2.1.23), encoded by NIT79A3_RS10540 and NIT79A3_RS16475.
- Glycolate + Ubiquinone-8 <=> Glyoxalate + Ubiquinol-8 in the cytosol. Glycolate oxidase, encoded by NIT79A3_RS02785 and NIT79A3_RS14535 and NIT79A3_RS14530 and NIT79A3_RS14540.
- Glycolate + Menaquinone 8 => Glyoxalate + Menaquinol 8 in the cytosol. Glycolate oxidase, encoded by NIT79A3_RS02785 and NIT79A3_RS14535 and NIT79A3_RS14530 and NIT79A3_RS14540.
- Glycolate + 2-Demethylmenaquinone 8 => Glyoxalate + 2-Demethylmenaquinol 8 in the cytosol. Glycolate oxidase, encoded by NIT79A3_RS02785 and NIT79A3_RS14535 and NIT79A3_RS14530 and NIT79A3_RS14540.